Aminosugar metabolism in Bacteroides luti DSM 26991
Subsystem of AGORA2 Bacteroides luti DSM 26991, a genome-scale metabolic model of Bacteroides luti DSM 26991, version 2.01. It holds 15 reactions and 23 genes.

reaction | equation | compartment | EC | gene rule | PMID
N-Acetylneuraminate lyase | N-acetylneuraminate => N-acetyl-D-mannosamine + Pyruvate | cytosol | 4.1.3.3 | BUC21_RS13325 | -
N-Acetylglucosamine 2-Epimerase | N-acetyl-D-glucosamine <=> N-acetyl-D-mannosamine | cytosol | 5.1.3.8 | BUC21_RS04035 or BUC21_RS13320 | -
UDP-N-acetyl-D-glucosamine 2-epimerase (Hydrolysis) | H2O + UDP-N-acetyl-alpha-D-glucosamine(2-) <=> N-acetyl-D-mannosamine + H+ + UDP | cytosol | 3.2.1.183, 5.1.3.14, 5.1.3.7 | BUC21_RS10670 or BUC21_RS03045 | -
Hexosaminidase | N,N-diacetylchitobiose + H2O <=> 2 N-acetyl-D-glucosamine | cytosol | 3.2.1.52 | BUC21_RS08660 or BUC21_RS02150 or BUC21_RS13295 or BUC21_RS14205 or BUC21_RS06450 or BUC21_RS14385 | -
CMP Sialic Acid Synthase | N-acetylneuraminate + CTP => CMP-N-acetyl-beta-neuraminate(2-) + Diphosphate | cytosol | 2.7.7.43 | BUC21_RS07025 | -
UDP-N-Acetylglucosamine Diphosphorylase | N-Acetyl-D-glucosamine 1-phosphate + H+ + UTP => Diphosphate + UDP-N-acetyl-alpha-D-glucosamine(2-) | cytosol | 2.7.7.23 | - | -
UDP-N-acetylglucosamine 2-epimerase | UDP-N-acetyl-alpha-D-glucosamine(2-) <=> UDP-N-acetyl-D-mannosamine | cytosol | 5.1.3.14 | BUC21_RS03045 or BUC21_RS10670 | -
beta-1,4-N-acetylmannosaminyltransferase | UDP-N-acetyl-D-mannosamine + Undecaprenyl diphospho N-acetyl-glucosamine <=> N-Acetyl-beta-D-mannosaminyl-1,4-N-acetyl-D- glucosaminyldiphosphoundecaprenol + H+ + UDP | cytosol | 2.4.1.187 | BUC21_RS00895 | -
UDP-N-acetyl-D-mannosamine oxidoreductase | H2O + 2 NAD+ + UDP-N-acetyl-D-mannosamine => 3 H+ + 2 NADH + UDP-N-acetyl-D-mannosaminouronate | cytosol | 1.1.1.336 | BUC21_RS10665 | -
UDP-N-Acetylglucosamine 4-Epimerase | UDP-N-acetyl-alpha-D-glucosamine(2-) <=> UDP-N-acetyl-D-galactosamine(2-) | cytosol | 5.1.3.7 | BUC21_RS03570 or BUC21_RS00030 | -
UDP-N-acetylglucosamine acyltransferase | (R)-3-Hydroxytetradecanoyl-[acyl-carrier protein] + UDP-N-acetyl-alpha-D-glucosamine(2-) <=> acyl carrier protein + UDP-3-O-(3-hydroxytetradecanoyl)-N-acetylglucosamine | cytosol | 2.3.1.129 | BUC21_RS10620 or BUC21_RS12740 | -
UDP-N-acetylglucosamine 1-carboxyvinyltransferase (EC 2.5.1.7) | Phosphoenolpyruvate + UDP-N-acetyl-alpha-D-glucosamine(2-) <=> phosphate + UDP-N-acetyl-3-O-(1-carboxyvinyl)-D-glucosamine | cytosol | 2.5.1.7 | BUC21_RS09900 | -
UDPgalactopyranose mutase | UDP-D-galactose(2-) => UDP-D-galacto-1,4-furanose | cytosol | 5.4.99.9 | BUC21_RS07065 | -
Glucosamine-6-Phosphate Deaminase | D-Glucosamine 6-phosphate + H2O => D-Fructose 6-phosphate + Ammonium | cytosol | 3.5.99.6 | BUC21_RS12785 or BUC21_RS10180 | -
Glutamine-Fructose-6-Phosphate Transaminase | D-Fructose 6-phosphate + L-glutamine => D-Glucosamine 6-phosphate + L-glutamate | cytosol | 2.6.1.16 | BUC21_RS08495 | -

Genes: BUC21_RS04035, BUC21_RS13320, BUC21_RS13325, BUC21_RS08660, BUC21_RS02150, BUC21_RS13295, BUC21_RS14205, BUC21_RS06450, BUC21_RS14385, BUC21_RS07025, BUC21_RS12785, BUC21_RS10180, BUC21_RS08495, BUC21_RS00895, BUC21_RS10665, BUC21_RS03045, BUC21_RS10670, BUC21_RS03570, BUC21_RS00030, BUC21_RS10620, BUC21_RS12740, BUC21_RS09900, BUC21_RS07065